Organism: Nicotiana tabacum. Proteins placed by automatic annotation (unreviewed entries).

Member: glucose-1-phosphate adenylyltransferase (EC 2.7.7.27). Genes: AGP (A7XAQ5), agpL3 (W0KS23), LOC107762694 (A0A1S3X9G6), LOC107774582 (A0A1S3YBU5), LOC107777204 (A0A1S3YKV8), LOC107806492 (A0A1S4BB89), LOC107810749 (A0A1S4BQH2), LOC107816541 (A0A1S4C9G4), LOC107826565 (A0A1S4D6R7)
  alpha-D-glucose 1-phosphate + ATP + H(+) = ADP-alpha-D-glucose + diphosphate [RHEA:12120]
Member: starch synthase (EC 2.4.1.21). Genes: LOC107760348 (A0A1S3X219), LOC107770809 (A0A1S3Y081), LOC107778346 (A0A1S3YP91), LOC107780738 (A0A1S3YWV1), LOC107801864 (A0A1S4AVQ0), LOC107829978 (A0A1S4DHT4)
  [(1->4)-alpha-D-glucosyl](n) + ADP-alpha-D-glucose = [(1->4)-alpha-D-glucosyl](n+1) + ADP + H(+) [RHEA:18189]
Other members. Genes: GBSSI (A0M8Z1), GBSS1 (M9Q2A3), waxy (Q9SSX7), SS2 (R9R484), LOC107759522 (A0A1S3WZJ6), LOC107826241 (A0A1S4D5Y3), LOC107829009 (A0A1S4DEY3)

Pathway: starch biosynthesis (glycan biosynthesis) in Nicotiana tabacum.
